# Leptospira interrogans serovar Australis USDA ARL-010

Carbohydrate-active enzymes of this genome, by CAZy family (locus or protein name [GenBank protein]).
Taxonomy ID: 211882
Lineage: cellular organisms; Bacteria; Pseudomonadati; Spirochaetota; Leptospiria; Leptospirales; Leptospiraceae; Leptospira; Leptospira interrogans
Glycoside Hydrolases (GH) in 16 proteins; GlycosylTransferases (GT) in 50 proteins; Carbohydrate Esterases (CE) in 1 proteins; Carbohydrate-Binding Modules (CBM) in 6 proteins

GH3
  ACO1J7_08130 [XSB30042.1]
GH5
  ACO1J7_19605 [XSB30745.1]
GH13
  ACO1J7_12570 (fragment) [XSB27449.1]
GH18
  ACO1J7_16705 [XSB28192.1]
  ACO1J7_09605 [XSB26931.1]
  ACO1J7_18615 [XSB28536.1]
GH23
  ACO1J7_15690 [XSB28010.1]
  ACO1J7_19305 [XSB30690.1]
GH25
  ACO1J7_13445 [XSB27606.1]
GH31
  ACO1J7_13205 [XSB27561.1]
GH36
  ACO1J7_13100 [XSB27540.1]
GH42
  ACO1J7_00160 [XSB28626.1]
GH43
  ACO1J7_13635 (fragment) [XSB27640.1]
GH102
  ACO1J7_17410 [XSB28315.1]
GH171
  ACO1J7_10440 [XSB27082.1]
  ACO1J7_16695 [XSB28190.1]
GT2
  ACO1J7_10670 [XSB27118.1]
  ACO1J7_10160 [XSB27032.1]
  ACO1J7_13670 [XSB27647.1]
  ACO1J7_11710 [XSB27298.1]
  ACO1J7_12050 [XSB27356.1]
  ACO1J7_16295 [XSB28120.1]
  ACO1J7_11720 [XSB27300.1]
  ACO1J7_10580 [XSB27105.1]
  ACO1J7_16365 [XSB28131.1]
  ACO1J7_07580 [XSB29941.1]
  ACO1J7_11755 [XSB27307.1]
  ACO1J7_11715 [XSB27299.1]
  ACO1J7_13320 [XSB27582.1]
  ACO1J7_02410 [XSB29024.1]
  ACO1J7_11750 [XSB27306.1]
GT2+GT2
  ACO1J7_11745 [XSB27305.1]
GT4
  ACO1J7_11820 [XSB27320.1]
  ACO1J7_11800 [XSB27316.1]
  ACO1J7_19770 [XSB30501.1]
  ACO1J7_01040 [XSB28784.1]
  ACO1J7_18500 [XSB28515.1]
  ACO1J7_09180 [XSB30234.1]
  ACO1J7_03215 [XSB29166.1]
  ACO1J7_01050 [XSB28786.1]
  ACO1J7_09765 [XSB26959.1]
  ACO1J7_01045 [XSB28785.1]
  ACO1J7_03040 [XSB29132.1]
GT9
  ACO1J7_07660 [XSB29957.1]
  ACO1J7_09760 [XSB26958.1]
GT19
  ACO1J7_04520 (LpxB) [XSB29393.1]
GT26
  ACO1J7_10610 [XSB27107.1]
GT28
  ACO1J7_10345 [XSB27065.1]
GT30
  ACO1J7_12515 [XSB27439.1]
GT51
  ACO1J7_09695 (PbpC) [XSB30385.1]
  ACO1J7_17525 [XSB28337.1]
  ACO1J7_14860 [XSB27863.1]
  ACO1J7_02800 [XSB29089.1]
  ACO1J7_04320 [XSB29358.1]
  ACO1J7_05795 [XSB29625.1]
GT89
  ACO1J7_20285 [XSB30594.1]
  ACO1J7_10650 [XSB27115.1]
GT119
  ACO1J7_10350 [XSB30392.1]
  ACO1J7_06820 (RodA) [XSB29804.1]
GT121
  ACO1J7_10165 [XSB27033.1]
  ACO1J7_09775 (fragment) [XSB30388.1]
GTnc
  ACO1J7_11770 [XSB27310.1]
  ACO1J7_11925 [XSB30411.1]
  ACO1J7_11840 [XSB27323.1]
  ACO1J7_11780 [XSB27312.1]
  ACO1J7_19775 [XSB30502.1]
CE11
  ACO1J7_09210 (LpxC) [XSB30240.1]
CBM50
  ACO1J7_01380 [XSB28846.1]
  ACO1J7_08895 [XSB30379.1]
  ACO1J7_18330 [XSB28484.1]
  ACO1J7_04965 [XSB29473.1]
CBM50+CBM50
  ACO1J7_04310 [XSB29356.1]
CBMnc
  ACO1J7_10985 [XSB27173.1]